UDP-alpha-D-glucuronate biosynthesis in Gemmatimonas groenlandica

Class: Nucleotide-sugar biosynthesis. Proteins placed by automatic annotation (unreviewed entries).

Sub-pathway: UDP-alpha-D-glucuronate from UDP-alpha-D-glucose
Step 1 of 1: UDP-glucose 6-dehydrogenase (EC 1.1.1.22). Genes: HKW67_00655 (A0A6M4IKS0)
  UDP-alpha-D-glucose + 2 NAD(+) + H2O = UDP-alpha-D-glucuronate + 2 NADH + 3 H(+) [RHEA:23596]
